Organism: Utricularia gibba
Source: MapMan bin assignment (PLAZA 5.0)

Genes assigned to this bin (1):
- unitig_748.g7391

MapMan bin: Protein biosynthesis > translation termination > ribosome recycling factor (RLI/ABCE)
Identifier: 17.6.1
Parent bin: Protein biosynthesis > translation termination
